MapMan bin: DNA damage response > homologous recombination repair (HR) > DNA resection MRE11-RAD50-NBS1 (MRN) complex > component RAD50
Species: Lotus japonicus
Database: MapMan bin assignment (PLAZA 5.0)
Identifier: 14.3.3.2
Parent bin: DNA damage response > homologous recombination repair (HR) > DNA resection MRE11-RAD50-NBS1 (MRN) complex

Genes assigned to this bin (1):
- Lj6g0005100
